A KEGG organism pathway
Organism: Staphylococcus saccharolyticus (Prokaryotes > Bacteria > Bacilli > Staphylococcus)
Genes are placed on KEGG's reference pathway by orthology. The organism may not use every step.

Reactions:
- beta-Alanine => Pantothenate. ATP + (R)-Pantoate + beta-Alanine <=> AMP + Diphosphate + Pantothenate (R02473, EC 6.3.2.1). Catalysed by pantoate--beta-alanine ligase: I6I31_02705.
- L-Aspartate => beta-Alanine. L-Aspartate <=> beta-Alanine + CO2 (R00489, EC 4.1.1.11). Catalysed by aspartate 1-decarboxylase: I6I31_02700.
- 3-Aminopropanal => beta-Alanine. 3-Aminopropanal + NAD+ + H2O <=> beta-Alanine + NADH + H+ (R00904, EC 1.2.1.3). Catalysed by aldehyde dehydrogenase (NAD+): I6I31_00645, I6I31_02355.
- 4-Aminobutyraldehyde => 4-Aminobutanoate. 4-Aminobutyraldehyde + NAD+ + H2O <=> 4-Aminobutanoate + NADH + H+ (R02549, EC 1.2.1.3). Catalysed by aldehyde dehydrogenase (NAD+): I6I31_00645, I6I31_02355.

The pathway described above: beta-Alanine metabolism - Staphylococcus saccharolyticus
KEGG pathway ssac00410
Class: Metabolism > Metabolism of other amino acids
